Organism: Corynebacterium glutamicum ATCC 13032. Proteins placed by automatic annotation (unreviewed entries).

Member: ribonucleoside-diphosphate reductase (EC 1.17.4.1). Genes: Cgl2530 (H7C7J6), Cgl2525 (Q79VD6)
  a 2'-deoxyribonucleoside 5'-diphosphate + [thioredoxin]-disulfide + H2O = a ribonucleoside 5'-diphosphate + [thioredoxin]-dithiol [RHEA:23252]

Pathway: DNA replication (genetic information processing) in Corynebacterium glutamicum ATCC 13032.
